Selenocysteinyl-tRNA(Sec) biosynthesis in Thermodesulfobacterium commune DSM 2178

Class: Aminoacyl-tRNA biosynthesis. Proteins placed by automatic annotation (unreviewed entries).

Sub-pathway: L-seryl-tRNA(Sec) from L-serine and tRNA(Sec)
Step 1 of 1: serine--tRNA ligase (EC 6.1.1.11). Genes: serS (HL41_00240, A0A075WXT8)
  tRNA(Ser) + L-serine + ATP = L-seryl-tRNA(Ser) + AMP + diphosphate + H(+) [RHEA:12292]
  tRNA(Sec) + L-serine + ATP = L-seryl-tRNA(Sec) + AMP + diphosphate + H(+) [RHEA:42580]

Sub-pathway: selenocysteinyl-tRNA(Sec) from L-seryl-tRNA(Sec) (bacterial route)
Step 1 of 1: L-seryl-tRNA(Sec) selenium transferase (EC 2.9.1.1). Genes: selA (HL41_01020, A0A075WRN2)
  L-seryl-tRNA(Sec) + selenophosphate + H(+) = L-selenocysteinyl-tRNA(Sec) + phosphate [RHEA:22728]
